Organism: Melioribacter roseus P3M-2. Proteins placed by automatic annotation (unreviewed entries).

Member: dTDP-4-dehydrorhamnose 3,5-epimerase (EC 5.1.3.13). Genes: MROS_0365 (I6ZNL8)
  dTDP-4-dehydro-6-deoxy-alpha-D-glucose = dTDP-4-dehydro-beta-L-rhamnose [RHEA:16969]
Member: dTDP-4-dehydrorhamnose reductase (EC 1.1.1.133). Genes: MROS_0376 (I6Z392), MROS_2180 (I6Z8D4)
  dTDP-beta-L-rhamnose + NADP(+) = dTDP-4-dehydro-beta-L-rhamnose + NADPH + H(+) [RHEA:21796]

Pathway: dTDP-L-rhamnose biosynthesis (carbohydrate biosynthesis) in Melioribacter roseus P3M-2.
